# Arginine and proline metabolism - Komagataeibacter medellinensis
KEGG pathway gxy00330
Organism: Komagataeibacter medellinensis (Prokaryotes > Bacteria > Alphaproteobacteria > Komagataeibacter)
The steps and any description are KEGG's general ones. This genome's genes are matched to them by orthology.
Class: Metabolism > Amino acid metabolism

[Proline biosynthesis, glutamate => proline (module M00015, complete in this genome)]
1) L-Glutamate => L-Glutamyl 5-phosphate. ATP + L-Glutamate <=> ADP + L-Glutamyl 5-phosphate (R00239, EC 2.7.2.11). Catalysed by glutamate 5-kinase: GLX_08090.
2) L-Glutamyl 5-phosphate => L-Glutamate 5-semialdehyde. L-Glutamate 5-semialdehyde + Orthophosphate + NADP+ <=> L-Glutamyl 5-phosphate + NADPH + H+ (R03313, EC 1.2.1.41). Catalysed by glutamate-5-semialdehyde dehydrogenase: proA (GLX_22160).
3) L-Glutamate 5-semialdehyde <=> (S)-1-Pyrroline-5-carboxylate. L-Glutamate 5-semialdehyde <=> (S)-1-Pyrroline-5-carboxylate + H2O (R03314). Non-enzymatic.
4) (S)-1-Pyrroline-5-carboxylate <=> L-Proline. L-Proline + NADP+ <=> (S)-1-Pyrroline-5-carboxylate + NADPH + H+ (R01251, EC 1.5.1.2). Catalysed by pyrroline-5-carboxylate reductase: GLX_22030.

[Polyamine biosynthesis, arginine => agmatine => putrescine => spermidine (module M00133, partly present)]
1) L-Arginine => Agmatine. Reaction R00566. No gene is listed for this step.
2) Agmatine => Putrescine. Reaction R01157. No gene is listed for this step.
3) New starting compound: S-Adenosyl-L-methionine => S-Adenosylmethioninamine. S-Adenosyl-L-methionine + H+ <=> S-Adenosylmethioninamine + CO2 (R00178, EC 4.1.1.50). Catalysed by S-adenosylmethionine decarboxylase: GLX_24470.
4) S-Adenosylmethioninamine + Putrescine => Spermidine. S-Adenosylmethioninamine + Putrescine <=> 5'-Methylthioadenosine + Spermidine (R01920, EC 2.5.1.16). Catalysed by spermidine synthase: GLX_24480.

[GABA biosynthesis, eukaryotes, putrescine => GABA (module M00135, partly present)]
1) Putrescine => N-Acetylputrescine. Reaction R01156. No gene is listed for this step.
2) N-Acetylputrescine => N4-Acetylaminobutanal. N-Acetylputrescine + H2O + Oxygen <=> N4-Acetylaminobutanal + Ammonia + Hydrogen peroxide (R04025, EC 1.4.3.4). Catalysed by monoamine oxidase: GLX_01410.
3) N4-Acetylaminobutanal => 4-Acetamidobutanoate. N4-Acetylaminobutanal + NAD+ + H2O <=> 4-Acetamidobutanoate + NADH + H+ (R05050, EC 1.2.1.3). Catalysed by aldehyde dehydrogenase (NAD+): GLX_00700.
4) 4-Acetamidobutanoate => 4-Aminobutanoate. Reaction R01987. No gene is listed for this step.

[Further reactions]
  (S)-1-Pyrroline-5-carboxylate <=> L-Proline. L-Proline + NAD+ <=> (S)-1-Pyrroline-5-carboxylate + NADH + H+ (R01248, EC 1.5.1.2). Catalysed by pyrroline-5-carboxylate reductase: GLX_22030.
  L-Ornithine => Putrescine. L-Ornithine <=> Putrescine + CO2 (R00670, EC 4.1.1.17). Catalysed by ornithine decarboxylase: GLX_19300.
  4-Guanidinobutanamide => 4-Guanidinobutanoate. 4-Guanidinobutanamide + H2O <=> 4-Guanidinobutanoate + Ammonia (R03180, EC 3.5.1.4). Catalysed by amidase: GLX_01020, GLX_14610.
  4-Aminobutyraldehyde => 4-Aminobutanoate. 4-Aminobutyraldehyde + NADP+ + H2O <=> 4-Aminobutanoate + NADPH + H+ (R01986, EC 1.2.1.3). Catalysed by aldehyde dehydrogenase (NAD+): GLX_00700.
  4-Aminobutyraldehyde => 4-Aminobutanoate. 4-Aminobutyraldehyde + NAD+ + H2O <=> 4-Aminobutanoate + NADH + H+ (R02549, EC 1.2.1.3). Catalysed by aldehyde dehydrogenase (NAD+): GLX_00700.
  Creatinine <=> Creatine. Creatinine + H2O <=> Creatine (R01884, EC 3.5.2.10). Catalysed by creatinine amidohydrolase: GLX_03150.
  L-1-Pyrroline-3-hydroxy-5-carboxylate => Hydroxyproline. Hydroxyproline + NAD+ <=> L-1-Pyrroline-3-hydroxy-5-carboxylate + NADH + H+ (R03291, EC 1.5.1.2). Catalysed by pyrroline-5-carboxylate reductase: GLX_22030.
  L-1-Pyrroline-3-hydroxy-5-carboxylate => Hydroxyproline. Hydroxyproline + NADP+ <=> L-1-Pyrroline-3-hydroxy-5-carboxylate + NADPH + H+ (R03293, EC 1.5.1.2). Catalysed by pyrroline-5-carboxylate reductase: GLX_22030.
  L-erythro-4-Hydroxyglutamate => (4R)-4-Hydroxy-2-oxoglutarate. L-erythro-4-Hydroxyglutamate + 2-Oxoglutarate <=> (4R)-4-Hydroxy-2-oxoglutarate + L-Glutamate (R05052, EC 2.6.1.1). Catalysed by aspartate aminotransferase: GLX_09460, GLX_09470.
  Peptide => L-Proline. Peptide + H2O <=> L-Proline + Peptide (R00135, EC 3.4.11.5). Catalysed by proline iminopeptidase: GLX_24170.

[Modules complete in this genome]
  Proline biosynthesis, glutamate => proline (M00015)
